Organism: Kalanchoe fedtschenkoi
Source: KfedtschenkoiCyc enzyme list, placed on PMN pathways by enzyme name (computationally predicted pathway/genome database)

Reactions in order:
1. protoheme + (2E,6E)-farnesyl diphosphate + H2O => ferroheme o + diphosphate (EC 2.5.1.141)
   enzyme: heme o biosynthesis, encoded by Kaladp0016s0184
2. ferroheme o + H2O + an oxidized electron carrier => ferroheme i + a reduced two electron carrier
   enzyme: heme a synthase, encoded by Kaladp0051s0035
3. ferroheme i + H2O + an oxidized electron carrier => hydroxyferroheme i + a reduced two electron carrier
   enzyme: heme a synthase, encoded by Kaladp0051s0035
4. hydroxyferroheme i => ferroheme a + H2O (spontaneous)

Genes (2): Kaladp0016s0184, Kaladp0051s0035

The pathway described above is: heme a biosynthesis

Identifier: PWY-7856
Pathway class: Heme Biosynthesis
Linked pathways: protoheme -> heme b biosynthesis II (oxygen-independent) -> heme b biosynthesis I (aerobic)
Evidence in the reference record: experimental
